Malonyl-CoA biosynthesis in Kiritimatiella glycovorans

Class: Lipid metabolism. Proteins placed by automatic annotation (unreviewed entries).

Sub-pathway: malonyl-CoA from acetyl-CoA
Step 1 of 1: biotin carboxylase (EC 6.3.4.14). Genes: accC (L21SP4_00816, A0A0G3EIT3)
  N(6)-biotinyl-L-lysyl-[protein] + hydrogencarbonate + ATP = N(6)-carboxybiotinyl-L-lysyl-[protein] + ADP + phosphate + H(+) [RHEA:13501]
Step 1 of 1: acetyl-CoA carboxytransferase (EC 2.1.3.15). Genes: accA (L21SP4_01026, A0A0G3EHG7), accD (L21SP4_01127, A0A0G3EJS7)
  N(6)-carboxybiotinyl-L-lysyl-[protein] + acetyl-CoA = N(6)-biotinyl-L-lysyl-[protein] + malonyl-CoA [RHEA:54728]
